Organism: Termitidicoccus mucosus. Proteins placed by automatic annotation (unreviewed entries).

Member: 3-deoxy-8-phosphooctulonate synthase (EC 2.5.1.55). Genes: kdsA (AW736_10880, A0A178IJG1)
  D-arabinose 5-phosphate + phosphoenolpyruvate + H2O = 3-deoxy-alpha-D-manno-2-octulosonate-8-phosphate + phosphate [RHEA:14053]

Pathway: lipopolysaccharide biosynthesis (bacterial outer membrane biogenesis) in Termitidicoccus mucosus.
